# Coenzyme metabolism > tetrapyrrol biosynthesis > uroporphyrinogen III formation > porphobilinogen synthase

Organism: Brassica napus
Source: MapMan bin assignment (PLAZA 5.0)

Genes assigned to this bin (4):
- A07p36130
- A10p07550
- C06p00600
- C06p43500

Identifier: 7.12.2.1
Parent bin: Coenzyme metabolism > tetrapyrrol biosynthesis > uroporphyrinogen III formation
